A KEGG organism pathway
Organism: Turicibacter sp. H121 (Prokaryotes > Bacteria > other Bacillota > Turicibacter)
Derived from the reference map by orthology, which does not show that the pathway is active here.

[Genes]
- AT726_02885: N-acetylmuramoyl-L-alanine amidase [K01448; EC 3.5.1.28]
- AT726_05900: hypothetical protein [K01448; EC 3.5.1.28]
- AT726_05905: hypothetical protein [K01448; EC 3.5.1.28]
- AT726_10675: N-acetylmuramoyl-L-alanine amidase [K01448; EC 3.5.1.28]

Name of this pathway: Cationic antimicrobial peptide (CAMP) resistance - Turicibacter sp. H121
KEGG pathway tur01503
Class: Human Diseases > Drug resistance: antimicrobial

Cationic antimicrobial peptides (CAMPs) play an important role in host defense against microbial infection and are key components of the innate immune response. These are found among all classes of life ranging from prokaryotes to humans. In addition to the natural peptides, thousands of synthetic variants have been produced. CAMPs weaken the integrity of the bacterial inner and outer membranes and subsequently kill bacterial cells. On the other hand, bacteria have developed a number of mechanisms against CAMPs. These resistance mechanisms include decreased affinity to CAMPs by substitution of anionic cell surface constituents with cationic molecules; biosynthesis and crosslinking of cell envelope components; external trapping mechanisms that bind or neutralize the CAMPs by direct secretion of proteins, or the release of CAMPs binding molecules from the host cell surface; membrane efflux pumps; and production of peptidases.
